One subsystem of AGORA2 Eggerthella lenta CC86D54, a genome-scale metabolic model of Eggerthella lenta CC86D54, version 2.01: 96 reactions and 28 genes.

reaction | equation | compartment | EC | gene rule | PMID
3-oxoacyl-[acyl-carrier-protein] synthase (n-C10:0) | H+ + Malonyl-[acyl-carrier protein] + Octanoyl-ACP (n-C8:0ACP) => 3-Oxodecanoyl-[acyl-carrier protein] + acyl carrier protein + CO2 | cytosol | 2.3.1.41 | ((Eggerthella_lenta_CC86D54.CDS.2200 or Eggerthella_lenta_CC86D54.CDS.2200_CDS) and (Eggerthella_lenta_CC86D54.CDS.1463_CDS or Eggerthella_lenta_CC86D54.CDS.1463)) or (Eggerthella_lenta_CC86D54.CDS.2905 or Eggerthella_lenta_CC86D54.CDS.2905_CDS) | -
3-oxoacyl-[acyl-carrier-protein] reductase (n-C10:0) | 3-Oxodecanoyl-[acyl-carrier protein] + H+ + NADPH <=> (R)-3-Hydroxydecanoyl-[acyl-carrier protein] + NADP+ | cytosol | 1.1.1.100 | Eggerthella_lenta_CC86D54.CDS.1462_CDS or Eggerthella_lenta_CC86D54.CDS.1905_CDS or Eggerthella_lenta_CC86D54.CDS.257_CDS or Eggerthella_lenta_CC86D54.CDS.1905 or Eggerthella_lenta_CC86D54.CDS.257 or Eggerthella_lenta_CC86D54.CDS.1462 | -
10-methyl-undecanoyl-ACPmalonyl-[acyl-carrier-protein] C-acyltransferase (decarboxylating) | 10-methyl-undecanoyl-ACP + H+ + Malonyl-[acyl-carrier protein] => 12-methyl-3-oxo-tridecanoyl-ACP + acyl carrier protein + CO2 | cytosol | 2.3.1.41 | (Eggerthella_lenta_CC86D54.CDS.2200 or Eggerthella_lenta_CC86D54.CDS.2200_CDS) and (Eggerthella_lenta_CC86D54.CDS.1463 or Eggerthella_lenta_CC86D54.CDS.1463_CDS) | -
12-methyl-3-oxo-tridecanoyl-ACPNADP+ oxidoreductase | 12-methyl-3-oxo-tridecanoyl-ACP + H+ + NADPH <=> 12-methyl-3-hydroxy-tridecanoyl-ACP + NADP+ | cytosol | 1.1.1.100 | Eggerthella_lenta_CC86D54.CDS.257_CDS or Eggerthella_lenta_CC86D54.CDS.1905 or Eggerthella_lenta_CC86D54.CDS.257 or Eggerthella_lenta_CC86D54.CDS.1462 or Eggerthella_lenta_CC86D54.CDS.1462_CDS or Eggerthella_lenta_CC86D54.CDS.1905_CDS | -
3-oxoacyl-[acyl-carrier-protein] synthase (n-C12:0) | Decanoyl-ACP (n-C10:0ACP) + H+ + Malonyl-[acyl-carrier protein] => 3-Oxododecanoyl-[acyl-carrier protein] + acyl carrier protein + CO2 | cytosol | 2.3.1.41 | ((Eggerthella_lenta_CC86D54.CDS.1463_CDS or Eggerthella_lenta_CC86D54.CDS.1463) and (Eggerthella_lenta_CC86D54.CDS.2200 or Eggerthella_lenta_CC86D54.CDS.2200_CDS)) or (Eggerthella_lenta_CC86D54.CDS.2905 or Eggerthella_lenta_CC86D54.CDS.2905_CDS) | -
3-oxoacyl-[acyl-carrier-protein] reductase (n-C12:0) | 3-Oxododecanoyl-[acyl-carrier protein] + H+ + NADPH <=> (R)-3-Hydroxydodecanoyl-[acyl-carrier protein] + NADP+ | cytosol | 1.1.1.100 | Eggerthella_lenta_CC86D54.CDS.1462_CDS or Eggerthella_lenta_CC86D54.CDS.1905_CDS or Eggerthella_lenta_CC86D54.CDS.1462 or Eggerthella_lenta_CC86D54.CDS.1905 or Eggerthella_lenta_CC86D54.CDS.257 or Eggerthella_lenta_CC86D54.CDS.257_CDS | -
12-methyl-tridecanoyl-ACPmalonyl-[acyl-carrier-protein] C-acyltransferase (decarboxylating) | 12-methyl-tridecanoyl-ACP + H+ + Malonyl-[acyl-carrier protein] => 14-methyl-3-oxo-pentadecanoyl-ACP + acyl carrier protein + CO2 | cytosol | 2.3.1.41 | (Eggerthella_lenta_CC86D54.CDS.1463_CDS or Eggerthella_lenta_CC86D54.CDS.1463) and (Eggerthella_lenta_CC86D54.CDS.2200_CDS or Eggerthella_lenta_CC86D54.CDS.2200) | -
14-methyl-3-oxo-pentadecanoyl-ACPNADP+ oxidoreductase | 14-methyl-3-oxo-pentadecanoyl-ACP + H+ + NADPH <=> 14-methyl-3-hydroxy-pentadecanoyl-ACP + NADP+ | cytosol | 1.1.1.100 | Eggerthella_lenta_CC86D54.CDS.257_CDS or Eggerthella_lenta_CC86D54.CDS.1905 or Eggerthella_lenta_CC86D54.CDS.1462 or Eggerthella_lenta_CC86D54.CDS.257 or Eggerthella_lenta_CC86D54.CDS.1905_CDS or Eggerthella_lenta_CC86D54.CDS.1462_CDS | -
3-oxoacyl-[acyl-carrier-protein] synthase (n-C14:0) | Dodecanoyl-ACP (n-C12:0ACP) + H+ + Malonyl-[acyl-carrier protein] => 3-Oxotetradecanoyl-[acyl-carrier protein] + acyl carrier protein + CO2 | cytosol | 2.3.1.41 | ((Eggerthella_lenta_CC86D54.CDS.2200_CDS or Eggerthella_lenta_CC86D54.CDS.2200) and (Eggerthella_lenta_CC86D54.CDS.1463 or Eggerthella_lenta_CC86D54.CDS.1463_CDS)) or (Eggerthella_lenta_CC86D54.CDS.2905_CDS or Eggerthella_lenta_CC86D54.CDS.2905) | -
3-oxoacyl-[acyl-carrier-protein] reductase (n-C14:0) | 3-Oxotetradecanoyl-[acyl-carrier protein] + H+ + NADPH <=> (R)-3-Hydroxytetradecanoyl-[acyl-carrier protein] + NADP+ | cytosol | 1.1.1.100 | Eggerthella_lenta_CC86D54.CDS.257_CDS or Eggerthella_lenta_CC86D54.CDS.1905 or Eggerthella_lenta_CC86D54.CDS.1462 or Eggerthella_lenta_CC86D54.CDS.257 or Eggerthella_lenta_CC86D54.CDS.1462_CDS or Eggerthella_lenta_CC86D54.CDS.1905_CDS | -
3-oxoacyl-[acyl-carrier-protein] synthase (n-C16:0) | H+ + Malonyl-[acyl-carrier protein] + Myristoyl-ACP (n-C14:0ACP) => 3-Oxohexadecanoyl-[acyl-carrier protein] + acyl carrier protein + CO2 | cytosol | 2.3.1.41 | ((Eggerthella_lenta_CC86D54.CDS.1463 or Eggerthella_lenta_CC86D54.CDS.1463_CDS) and (Eggerthella_lenta_CC86D54.CDS.2200_CDS or Eggerthella_lenta_CC86D54.CDS.2200)) or (Eggerthella_lenta_CC86D54.CDS.2905 or Eggerthella_lenta_CC86D54.CDS.2905_CDS) | -
3-oxoacyl-[acyl-carrier-protein] reductase (n-C16:0) | 3-Oxohexadecanoyl-[acyl-carrier protein] + H+ + NADPH <=> R-3-hydroxypalmitoyl-[acyl-carrier protein] + NADP+ | cytosol | 1.1.1.100 | Eggerthella_lenta_CC86D54.CDS.1905_CDS or Eggerthella_lenta_CC86D54.CDS.1462_CDS or Eggerthella_lenta_CC86D54.CDS.1905 or Eggerthella_lenta_CC86D54.CDS.1462 or Eggerthella_lenta_CC86D54.CDS.257 or Eggerthella_lenta_CC86D54.CDS.257_CDS | -
3-oxoacyl-[acyl-carrier-protein] synthase (n-C18:0) | H+ + Malonyl-[acyl-carrier protein] + Palmitoyl-ACP (n-C16:0ACP) => 3-Oxooctadecanoyl-[acyl-carrier protein] + acyl carrier protein + CO2 | cytosol | 2.3.1.41 | (Eggerthella_lenta_CC86D54.CDS.1463 or Eggerthella_lenta_CC86D54.CDS.1463_CDS) and (Eggerthella_lenta_CC86D54.CDS.2200 or Eggerthella_lenta_CC86D54.CDS.2200_CDS) | -
3-oxoacyl-[acyl-carrier-protein] reductase (n-C18:0) | 3-Oxooctadecanoyl-[acyl-carrier protein] + H+ + NADPH <=> (R)-3-Hydroxyoctadecanoyl-[acyl-carrier protein] + NADP+ | cytosol | 1.1.1.100 | Eggerthella_lenta_CC86D54.CDS.1462_CDS or Eggerthella_lenta_CC86D54.CDS.1905_CDS or Eggerthella_lenta_CC86D54.CDS.257 or Eggerthella_lenta_CC86D54.CDS.1905 or Eggerthella_lenta_CC86D54.CDS.1462 or Eggerthella_lenta_CC86D54.CDS.257_CDS | -
2-methylpropionyl-ACPmalonyl-[acyl-carrier-protein] C-acyltransferase (decarboxylating) | 2-methylpropionyl-ACP,isobutyryl-ACP + H+ + Malonyl-[acyl-carrier protein] => 4-methyl-3-oxo-pentanoyl-ACP + acyl carrier protein + CO2 | cytosol | 2.3.1.41 | (Eggerthella_lenta_CC86D54.CDS.1463 or Eggerthella_lenta_CC86D54.CDS.1463_CDS) and (Eggerthella_lenta_CC86D54.CDS.2200 or Eggerthella_lenta_CC86D54.CDS.2200_CDS) | -
4-methyl-3-oxo-pentanoyl-ACPNADP+ oxidoreductase | 4-methyl-3-oxo-pentanoyl-ACP + H+ + NADPH <=> 4-methyl-3-hydroxy-pentanoyl-ACP + NADP+ | cytosol | 1.1.1.100 | Eggerthella_lenta_CC86D54.CDS.257_CDS or Eggerthella_lenta_CC86D54.CDS.1905 or Eggerthella_lenta_CC86D54.CDS.1462 or Eggerthella_lenta_CC86D54.CDS.257 or Eggerthella_lenta_CC86D54.CDS.1905_CDS or Eggerthella_lenta_CC86D54.CDS.1462_CDS | -
3-methylbutanoyl-ACPmalonyl-[acyl-carrier-protein] C-acyltransferase (decarboxylating) | 3-methylbutanoyl-ACP,isovaleryl-ACP + H+ + Malonyl-[acyl-carrier protein] => 5-methyl-3-oxo-hexanoyl-ACP + acyl carrier protein + CO2 | cytosol | 2.3.1.41 | (Eggerthella_lenta_CC86D54.CDS.1463 or Eggerthella_lenta_CC86D54.CDS.1463_CDS) and (Eggerthella_lenta_CC86D54.CDS.2200_CDS or Eggerthella_lenta_CC86D54.CDS.2200) | -
5-methyl-3-oxo-hexanoyl-ACPNADP+ oxidoreductase | 5-methyl-3-oxo-hexanoyl-ACP + H+ + NADPH <=> 5-methyl-3-hydroxy-hexanoyl-ACP + NADP+ | cytosol | 1.1.1.100 | Eggerthella_lenta_CC86D54.CDS.1905_CDS or Eggerthella_lenta_CC86D54.CDS.1462_CDS or Eggerthella_lenta_CC86D54.CDS.1905 or Eggerthella_lenta_CC86D54.CDS.257 or Eggerthella_lenta_CC86D54.CDS.1462 or Eggerthella_lenta_CC86D54.CDS.257_CDS | -
5-methyl-3-hydroxy-hexanoyl-ACP hydro-lyase | 5-methyl-3-hydroxy-hexanoyl-ACP => 5-methyl-trans-hex-2-enoyl-ACP + H2O | cytosol | 4.2.1.59 | - | -
5mthex2eACP[c][e]:nad[c]P+ oxidoreductase (A-specific) | 5-methyl-trans-hex-2-enoyl-ACP + H+ + NADPH => 5-methyl-hexanoyl-ACP + NADP+ | cytosol | 1.3.1.10 | - | -
5-methyl-hexanoyl-ACPmalonyl-[acyl-carrier-protein] C-acyltransferase (decarboxylating) | 5-methyl-hexanoyl-ACP + H+ + Malonyl-[acyl-carrier protein] => 7-methyl-3-oxo-octanoyl-ACP + acyl carrier protein + CO2 | cytosol | 2.3.1.41 | (Eggerthella_lenta_CC86D54.CDS.2200_CDS or Eggerthella_lenta_CC86D54.CDS.2200) and (Eggerthella_lenta_CC86D54.CDS.1463 or Eggerthella_lenta_CC86D54.CDS.1463_CDS) | -
7-methyl-3-oxo-octanoyl-ACPNADP+ oxidoreductase | 7-methyl-3-oxo-octanoyl-ACP + H+ + NADPH <=> 7-methyl-3-hydroxy-octanoyl-ACP + NADP+ | cytosol | 1.1.1.100 | Eggerthella_lenta_CC86D54.CDS.1905 or Eggerthella_lenta_CC86D54.CDS.1462 or Eggerthella_lenta_CC86D54.CDS.257 or Eggerthella_lenta_CC86D54.CDS.257_CDS or Eggerthella_lenta_CC86D54.CDS.1905_CDS or Eggerthella_lenta_CC86D54.CDS.1462_CDS | -
7-methyl-3-hydroxy-octanoyl-ACP hydro-lyase | 7-methyl-3-hydroxy-octanoyl-ACP => 7-methyl-trans-oct-2-enoyl-ACP + H2O | cytosol | 4.2.1.59 | - | -
7mtoct2eACP[c][e]:nad[c]P+ oxidoreductase (A-specific) | 7-methyl-trans-oct-2-enoyl-ACP + H+ + NADPH => 7-methyl-octanoyl-ACP + NADP+ | cytosol | 1.3.1.10 | - | -
7-methyl-octanoyl-ACPmalonyl-[acyl-carrier-protein] C-acyltransferase (decarboxylating) | 7-methyl-octanoyl-ACP + H+ + Malonyl-[acyl-carrier protein] => 9-methyl-3-oxo-decanoyl-ACP + acyl carrier protein + CO2 | cytosol | 2.3.1.41 | (Eggerthella_lenta_CC86D54.CDS.1463 or Eggerthella_lenta_CC86D54.CDS.1463_CDS) and (Eggerthella_lenta_CC86D54.CDS.2200_CDS or Eggerthella_lenta_CC86D54.CDS.2200) | -
9-methyl-3-oxo-decanoyl-ACPNADP+ oxidoreductase | 9-methyl-3-oxo-decanoyl-ACP + H+ + NADPH <=> 9-methyl-3-hydroxy-decanoyl-ACP + NADP+ | cytosol | 1.1.1.100 | Eggerthella_lenta_CC86D54.CDS.257_CDS or Eggerthella_lenta_CC86D54.CDS.1462 or Eggerthella_lenta_CC86D54.CDS.1905 or Eggerthella_lenta_CC86D54.CDS.257 or Eggerthella_lenta_CC86D54.CDS.1462_CDS or Eggerthella_lenta_CC86D54.CDS.1905_CDS | -
9-methyl-3-hydroxy-decanoyl-ACP hydro-lyase | 9-methyl-3-hydroxy-decanoyl-ACP => 9-methyl-trans-dec-2-enoyl-ACP + H2O | cytosol | 4.2.1.59 | - | -
9-methyl-trans-dec-2-enoyl-ACPNAD+ oxidoreductase (A-specific) | 9-methyl-trans-dec-2-enoyl-ACP + H+ + NADH => 9-methyl-decanoyl-ACP + NAD+ | cytosol | 1.3.1.9 | - | -
9-methyl-decanoyl-ACPmalonyl-[acyl-carrier-protein] C-acyltransferase (decarboxylating) | 9-methyl-decanoyl-ACP + H+ + Malonyl-[acyl-carrier protein] => 11-methyl-3-oxo-dodecanoyl-ACP + acyl carrier protein + CO2 | cytosol | 2.3.1.41 | (Eggerthella_lenta_CC86D54.CDS.2200 or Eggerthella_lenta_CC86D54.CDS.2200_CDS) and (Eggerthella_lenta_CC86D54.CDS.1463_CDS or Eggerthella_lenta_CC86D54.CDS.1463) | -
11-methyl-3-oxo-dodecanoyl-ACPNADP+ oxidoreductase | 11-methyl-3-oxo-dodecanoyl-ACP + H+ + NADPH <=> 11-methyl-3-hydroxy-dodecanoyl-ACP + NADP+ | cytosol | 1.1.1.100 | Eggerthella_lenta_CC86D54.CDS.1905_CDS or Eggerthella_lenta_CC86D54.CDS.1462_CDS or Eggerthella_lenta_CC86D54.CDS.257_CDS or Eggerthella_lenta_CC86D54.CDS.1905 or Eggerthella_lenta_CC86D54.CDS.1462 or Eggerthella_lenta_CC86D54.CDS.257 | -
11-methyl-3-hydroxy-dodecanoyl-ACP hydro-lyase | 11-methyl-3-hydroxy-dodecanoyl-ACP => 11-methyl-trans-dodec-2-enoyl-ACP + H2O | cytosol | 4.2.1.59 | - | -
11-methyl-trans-dodec-2-enoyl-ACPNAD+ oxidoreductase (A-specific) | 11-methyl-trans-dodec-2-enoyl-ACP + H+ + NADH => 11-methyl-dodecanoyl-ACP + NAD+ | cytosol | 1.3.1.9 | - | -
11-methyl-dodecanoyl-ACPmalonyl-[acyl-carrier-protein] C-acyltransferase (decarboxylating) | 11-methyl-dodecanoyl-ACP + H+ + Malonyl-[acyl-carrier protein] => 13-methyl-3-oxo-tetra-decanoyl-ACP + acyl carrier protein + CO2 | cytosol | 2.3.1.41 | (Eggerthella_lenta_CC86D54.CDS.1463_CDS or Eggerthella_lenta_CC86D54.CDS.1463) and (Eggerthella_lenta_CC86D54.CDS.2200_CDS or Eggerthella_lenta_CC86D54.CDS.2200) | -
13-methyl-3-oxo-tetra-decanoyl-ACPNADP+ oxidoreductase | 13-methyl-3-oxo-tetra-decanoyl-ACP + H+ + NADPH <=> 13-methyl-3-hydroxy-tetra-decanoyl-ACP + NADP+ | cytosol | 1.1.1.100 | Eggerthella_lenta_CC86D54.CDS.1905 or Eggerthella_lenta_CC86D54.CDS.1462 or Eggerthella_lenta_CC86D54.CDS.257 or Eggerthella_lenta_CC86D54.CDS.257_CDS or Eggerthella_lenta_CC86D54.CDS.1462_CDS or Eggerthella_lenta_CC86D54.CDS.1905_CDS | -
13-methyl-3-hydroxy-tetra-decanoyl-ACP hydro-lyase | 13-methyl-3-hydroxy-tetra-decanoyl-ACP => 13-methyl-trans-tetra-dec-2-enoyl-ACP + H2O | cytosol | 4.2.1.59 | - | -
13-methyl-trans-tetra-dec-2-enoyl-ACPNAD+ oxidoreductase (A-specific) | 13-methyl-trans-tetra-dec-2-enoyl-ACP + H+ + NADH => 13-methyl-tetra-decanoyl-ACP + NAD+ | cytosol | 1.3.1.9 | - | -
13-methyl-tetra-decanoyl-ACPmalonyl-[acyl-carrier-protein] C-acyltransferase (decarboxylating) | 13-methyl-tetra-decanoyl-ACP + H+ + Malonyl-[acyl-carrier protein] => 15-methyl-3-oxo-hexa-decanoyl-ACP + acyl carrier protein + CO2 | cytosol | 2.3.1.41 | (Eggerthella_lenta_CC86D54.CDS.1463 or Eggerthella_lenta_CC86D54.CDS.1463_CDS) and (Eggerthella_lenta_CC86D54.CDS.2200_CDS or Eggerthella_lenta_CC86D54.CDS.2200) | -
15-methyl-3-oxo-hexa-decanoyl-ACPNADP+ oxidoreductase | 15-methyl-3-oxo-hexa-decanoyl-ACP + H+ + NADPH <=> 15-methyl-3-hydroxy-hexa-decanoyl-ACP + NADP+ | cytosol | 1.1.1.100 | Eggerthella_lenta_CC86D54.CDS.1462_CDS or Eggerthella_lenta_CC86D54.CDS.1905_CDS or Eggerthella_lenta_CC86D54.CDS.257_CDS or Eggerthella_lenta_CC86D54.CDS.1905 or Eggerthella_lenta_CC86D54.CDS.1462 or Eggerthella_lenta_CC86D54.CDS.257 | -
15-methyl-3-hydroxy-hexa-decanoyl-ACP hydro-lyase | 15-methyl-3-hydroxy-hexa-decanoyl-ACP => 15-methyl-trans-hexa-dec-2-enoyl-ACP + H2O | cytosol | 4.2.1.59 | - | -
15mtpalm2eACP[c][e]:nad[c]P+ oxidoreductase (A-specific) | 15-methyl-trans-hexa-dec-2-enoyl-ACP + H+ + NADPH => 15-methyl-hexa-decanoyl-ACP + NADP+ | cytosol | 1.3.1.10 | - | -
4-methyl-3-oxo-hexanoyl-ACPmalonyl-[acyl-carrier-protein] C-acyltransferase (decarboxylating) | 2-methylbutanoyl-ACP,2-methylbutyryl-ACP + H+ + Malonyl-[acyl-carrier protein] => 4-methyl-3-oxo-hexanoyl-ACP + acyl carrier protein + CO2 | cytosol | 2.3.1.41 | (Eggerthella_lenta_CC86D54.CDS.2200 or Eggerthella_lenta_CC86D54.CDS.2200_CDS) and (Eggerthella_lenta_CC86D54.CDS.1463 or Eggerthella_lenta_CC86D54.CDS.1463_CDS) | -
4-methyl-3-oxo-hexanoyl-ACPNADP+ oxidoreductase | 4-methyl-3-oxo-hexanoyl-ACP + H+ + NADPH <=> 4-methyl-3-hydroxy-hexanoyl-ACP + NADP+ | cytosol | 1.1.1.100 | Eggerthella_lenta_CC86D54.CDS.257_CDS or Eggerthella_lenta_CC86D54.CDS.1905 or Eggerthella_lenta_CC86D54.CDS.1462 or Eggerthella_lenta_CC86D54.CDS.257 or Eggerthella_lenta_CC86D54.CDS.1905_CDS or Eggerthella_lenta_CC86D54.CDS.1462_CDS | -
4-methyl-3-hydroxy-hexanoyl-ACP hydro-lyase | 4-methyl-3-hydroxy-hexanoyl-ACP => 4-methyl-trans-hex-2-enoyl-ACP + H2O | cytosol | 4.2.1.59 | - | -
4mthex2eACP[c][e]:nad[c]P+ oxidoreductase (A-specific) | 4-methyl-trans-hex-2-enoyl-ACP + H+ + NADPH => 4-methyl-hexanoyl-ACP + NADP+ | cytosol | 1.3.1.10 | - | -
4-methyl-hexanoyl-ACPmalonyl-[acyl-carrier-protein] C-acyltransferase (decarboxylating) | 4-methyl-hexanoyl-ACP + H+ + Malonyl-[acyl-carrier protein] => 6-methyl-3-oxo-octanoyl-ACP + acyl carrier protein + CO2 | cytosol | 2.3.1.41 | (Eggerthella_lenta_CC86D54.CDS.1463_CDS or Eggerthella_lenta_CC86D54.CDS.1463) and (Eggerthella_lenta_CC86D54.CDS.2200 or Eggerthella_lenta_CC86D54.CDS.2200_CDS) | -
6-methyl-3-oxo-octanoyl-ACPNADP+ oxidoreductase | 6-methyl-3-oxo-octanoyl-ACP + H+ + NADPH <=> 6-methyl-3-hydroxy-octanoyl-ACP + NADP+ | cytosol | 1.1.1.100 | Eggerthella_lenta_CC86D54.CDS.1905 or Eggerthella_lenta_CC86D54.CDS.1462 or Eggerthella_lenta_CC86D54.CDS.257 or Eggerthella_lenta_CC86D54.CDS.257_CDS or Eggerthella_lenta_CC86D54.CDS.1905_CDS or Eggerthella_lenta_CC86D54.CDS.1462_CDS | -
6-methyl-3-hydroxy-octanoyl-ACP hydro-lyase | 6-methyl-3-hydroxy-octanoyl-ACP => 6-methyl-trans-oct-2-enoyl-ACP + H2O | cytosol | 4.2.1.59 | - | -
6-methyl-trans-oct-2-enoyl-ACPNAD+ oxidoreductase (A-specific) | 6-methyl-trans-oct-2-enoyl-ACP + H+ + NADH => 6-methyl-octanoyl-ACP + NAD+ | cytosol | 1.3.1.9 | - | -
6-methyl-octanoyl-ACPmalonyl-[acyl-carrier-protein] C-acyltransferase (decarboxylating) | 6-methyl-octanoyl-ACP + H+ + Malonyl-[acyl-carrier protein] => 8-methyl-3-oxo-decanoyl-ACP + acyl carrier protein + CO2 | cytosol | 2.3.1.41 | (Eggerthella_lenta_CC86D54.CDS.1463 or Eggerthella_lenta_CC86D54.CDS.1463_CDS) and (Eggerthella_lenta_CC86D54.CDS.2200_CDS or Eggerthella_lenta_CC86D54.CDS.2200) | -
8-methyl-3-oxo-decanoyl-ACPNADP+ oxidoreductase | 8-methyl-3-oxo-decanoyl-ACP + H+ + NADPH <=> 8-methyl-3-hydroxy-decanoyl-ACP + NADP+ | cytosol | 1.1.1.100 | Eggerthella_lenta_CC86D54.CDS.1905_CDS or Eggerthella_lenta_CC86D54.CDS.1462_CDS or Eggerthella_lenta_CC86D54.CDS.257_CDS or Eggerthella_lenta_CC86D54.CDS.1462 or Eggerthella_lenta_CC86D54.CDS.1905 or Eggerthella_lenta_CC86D54.CDS.257 | -
8-methyl-3-hydroxy-decanoyl-ACP hydro-lyase | 8-methyl-3-hydroxy-decanoyl-ACP => 8-methyl-trans-dec-2-enoyl-ACP + H2O | cytosol | 4.2.1.59 | - | -
8-methyl-trans-dec-2-enoyl-ACPNAD+ oxidoreductase (A-specific) | 8-methyl-trans-dec-2-enoyl-ACP + H+ + NADH => 8-methyl-decanoyl-ACP + NAD+ | cytosol | 1.3.1.9 | - | -
8-methyl-decanoyl-ACPmalonyl-[acyl-carrier-protein] C-acyltransferase (decarboxylating) | 8-methyl-decanoyl-ACP + H+ + Malonyl-[acyl-carrier protein] => 10-methyl-3-oxo-dodecanoyl-ACP + acyl carrier protein + CO2 | cytosol | 2.3.1.41 | (Eggerthella_lenta_CC86D54.CDS.2200 or Eggerthella_lenta_CC86D54.CDS.2200_CDS) and (Eggerthella_lenta_CC86D54.CDS.1463_CDS or Eggerthella_lenta_CC86D54.CDS.1463) | -
10-methyl-3-oxo-dodecanoyl-ACPNADP+ oxidoreductase | 10-methyl-3-oxo-dodecanoyl-ACP + H+ + NADPH <=> 10-methyl-3-hydroxy-dodecanoyl-ACP + NADP+ | cytosol | 1.1.1.100 | Eggerthella_lenta_CC86D54.CDS.257_CDS or Eggerthella_lenta_CC86D54.CDS.1905 or Eggerthella_lenta_CC86D54.CDS.1462 or Eggerthella_lenta_CC86D54.CDS.257 or Eggerthella_lenta_CC86D54.CDS.1462_CDS or Eggerthella_lenta_CC86D54.CDS.1905_CDS | -
10-methyl-3-hydroxy-dodecanoyl-ACP hydro-lyase | 10-methyl-3-hydroxy-dodecanoyl-ACP => 10-methyl-trans-dodec-2-enoyl-ACP + H2O | cytosol | 4.2.1.59 | - | -
10mtddec2eACP[c][e]:nad[c]P+ oxidoreductase (A-specific) | 10-methyl-trans-dodec-2-enoyl-ACP + H+ + NADPH => 10-methyl-dodecanoyl-ACP + NADP+ | cytosol | 1.3.1.10 | - | -
10-methyl-dodecanoyl-ACPmalonyl-[acyl-carrier-protein] C-acyltransferase (decarboxylating) | 10-methyl-dodecanoyl-ACP + H+ + Malonyl-[acyl-carrier protein] => 12-methyl-3-oxo-tetra-decanoyl-ACP + acyl carrier protein + CO2 | cytosol | 2.3.1.41 | (Eggerthella_lenta_CC86D54.CDS.2200_CDS or Eggerthella_lenta_CC86D54.CDS.2200) and (Eggerthella_lenta_CC86D54.CDS.1463_CDS or Eggerthella_lenta_CC86D54.CDS.1463) | -
12-methyl-3-oxo-tetra-decanoyl-ACPNADP+ oxidoreductase | 12-methyl-3-oxo-tetra-decanoyl-ACP + H+ + NADPH <=> 12-methyl-3-hydroxy-tetra-decanoyl-ACP + NADP+ | cytosol | 1.1.1.100 | Eggerthella_lenta_CC86D54.CDS.257_CDS or Eggerthella_lenta_CC86D54.CDS.1905 or Eggerthella_lenta_CC86D54.CDS.1462 or Eggerthella_lenta_CC86D54.CDS.257 or Eggerthella_lenta_CC86D54.CDS.1905_CDS or Eggerthella_lenta_CC86D54.CDS.1462_CDS | -
12-methyl-3-hydroxy-tetra-decanoyl-ACP hydro-lyase | 12-methyl-3-hydroxy-tetra-decanoyl-ACP => 12-methyl-trans-tetra-dec-2-enoyl-ACP + H2O | cytosol | 4.2.1.59 | - | -
12-methyl-trans-tetra-dec-2-enoyl-ACPNAD+ oxidoreductase (A-specific) | 12-methyl-trans-tetra-dec-2-enoyl-ACP + H+ + NADH => 12-methyl-tetra-decanoyl-ACP + NAD+ | cytosol | 1.3.1.9 | - | -
12-methyl-tetra-decanoyl-ACPmalonyl-[acyl-carrier-protein] C-acyltransferase (decarboxylating) | 12-methyl-tetra-decanoyl-ACP + H+ + Malonyl-[acyl-carrier protein] => 14-methyl-3-oxo-hexa-decanoyl-ACP + acyl carrier protein + CO2 | cytosol | 2.3.1.41 | (Eggerthella_lenta_CC86D54.CDS.2200 or Eggerthella_lenta_CC86D54.CDS.2200_CDS) and (Eggerthella_lenta_CC86D54.CDS.1463_CDS or Eggerthella_lenta_CC86D54.CDS.1463) | -
14-methyl-3-oxo-hexa-decanoyl-ACPNADP+ oxidoreductase | 14-methyl-3-oxo-hexa-decanoyl-ACP + H+ + NADPH <=> 14-methyl-3-hydroxy-hexa-decanoyl-ACP + NADP+ | cytosol | 1.1.1.100 | Eggerthella_lenta_CC86D54.CDS.257_CDS or Eggerthella_lenta_CC86D54.CDS.1905 or Eggerthella_lenta_CC86D54.CDS.1462 or Eggerthella_lenta_CC86D54.CDS.257 or Eggerthella_lenta_CC86D54.CDS.1905_CDS or Eggerthella_lenta_CC86D54.CDS.1462_CDS | -
14-methyl-3-hydroxy-hexa-decanoyl-ACP hydro-lyase | 14-methyl-3-hydroxy-hexa-decanoyl-ACP => 14-methyl-trans-hexa-dec-2-enoyl-ACP + H2O | cytosol | 4.2.1.59 | - | -
14mtpalm2eACP[c][e]:nad[c]P+ oxidoreductase (A-specific) | 14-methyl-trans-hexa-dec-2-enoyl-ACP + H+ + NADPH => 14-methyl-hexa-decanoyl-ACP + NADP+ | cytosol | 1.3.1.10 | - | -
4-methyl-pentanoyl-ACPmalonyl-[acyl-carrier-protein] C-acyltransferase (decarboxylating) | 4-methyl-pentanoyl-ACP + H+ + Malonyl-[acyl-carrier protein] => 6-methyl-3-oxo-heptanoyl-ACP + acyl carrier protein + CO2 | cytosol | 2.3.1.41 | (Eggerthella_lenta_CC86D54.CDS.1463 or Eggerthella_lenta_CC86D54.CDS.1463_CDS) and (Eggerthella_lenta_CC86D54.CDS.2200 or Eggerthella_lenta_CC86D54.CDS.2200_CDS) | -
6-methyl-3-oxo-heptanoyl-ACPNADP+ oxidoreductase | 6-methyl-3-oxo-heptanoyl-ACP + H+ + NADPH <=> 6-methyl-3-hydroxy-heptanoyl-ACP + NADP+ | cytosol | 1.1.1.100 | Eggerthella_lenta_CC86D54.CDS.257 or Eggerthella_lenta_CC86D54.CDS.1905 or Eggerthella_lenta_CC86D54.CDS.1462 or Eggerthella_lenta_CC86D54.CDS.257_CDS or Eggerthella_lenta_CC86D54.CDS.1462_CDS or Eggerthella_lenta_CC86D54.CDS.1905_CDS | -
3-oxoacyl-[acyl-carrier-protein] synthase (n-C6:0) | Butyryl-ACP (n-C4:0ACP) + H+ + Malonyl-[acyl-carrier protein] => 3-Oxohexanoyl-[acyl-carrier protein] + acyl carrier protein + CO2 | cytosol | 2.3.1.41 | ((Eggerthella_lenta_CC86D54.CDS.1463_CDS or Eggerthella_lenta_CC86D54.CDS.1463) and (Eggerthella_lenta_CC86D54.CDS.2200_CDS or Eggerthella_lenta_CC86D54.CDS.2200)) or (Eggerthella_lenta_CC86D54.CDS.2905 or Eggerthella_lenta_CC86D54.CDS.2905_CDS) | -
3-oxoacyl-[acyl-carrier-protein] reductase (n-C6:0) | 3-Oxohexanoyl-[acyl-carrier protein] + H+ + NADPH <=> (R)-3-Hydroxyhexanoyl-[acyl-carrier protein] + NADP+ | cytosol | 1.1.1.100 | Eggerthella_lenta_CC86D54.CDS.1905_CDS or Eggerthella_lenta_CC86D54.CDS.1462_CDS or Eggerthella_lenta_CC86D54.CDS.257_CDS or Eggerthella_lenta_CC86D54.CDS.257 or Eggerthella_lenta_CC86D54.CDS.1905 or Eggerthella_lenta_CC86D54.CDS.1462 | -
6-methyl-heptanoyl-ACPmalonyl-[acyl-carrier-protein] C-acyltransferase (decarboxylating) | 6-methyl-heptanoyl-ACP + H+ + Malonyl-[acyl-carrier protein] => 8-methyl-3-oxo-nonanoyl-ACP + acyl carrier protein + CO2 | cytosol | 2.3.1.41 | (Eggerthella_lenta_CC86D54.CDS.1463 or Eggerthella_lenta_CC86D54.CDS.1463_CDS) and (Eggerthella_lenta_CC86D54.CDS.2200 or Eggerthella_lenta_CC86D54.CDS.2200_CDS) | -
8-methyl-3-oxo-nonanoyl-ACPNADP+ oxidoreductase | 8-methyl-3-oxo-nonanoyl-ACP + H+ + NADPH <=> 8-methyl-3-hydroxy-nonanoyl-ACP + NADP+ | cytosol | 1.1.1.100 | Eggerthella_lenta_CC86D54.CDS.1905_CDS or Eggerthella_lenta_CC86D54.CDS.1462_CDS or Eggerthella_lenta_CC86D54.CDS.257_CDS or Eggerthella_lenta_CC86D54.CDS.1905 or Eggerthella_lenta_CC86D54.CDS.257 or Eggerthella_lenta_CC86D54.CDS.1462 | -
3-oxoacyl-[acyl-carrier-protein] synthase (n-C8:0) | H+ + Hexanoyl-ACP (n-C6:0ACP) + Malonyl-[acyl-carrier protein] => 3-Oxooctanoyl-[acyl-carrier protein] + acyl carrier protein + CO2 | cytosol | 2.3.1.41 | ((Eggerthella_lenta_CC86D54.CDS.1463 or Eggerthella_lenta_CC86D54.CDS.1463_CDS) and (Eggerthella_lenta_CC86D54.CDS.2200_CDS or Eggerthella_lenta_CC86D54.CDS.2200)) or (Eggerthella_lenta_CC86D54.CDS.2905 or Eggerthella_lenta_CC86D54.CDS.2905_CDS) | -
3-oxoacyl-[acyl-carrier-protein] reductase (n-C8:0) | 3-Oxooctanoyl-[acyl-carrier protein] + H+ + NADPH <=> (R)-3-Hydroxyoctanoyl-[acyl-carrier protein] + NADP+ | cytosol | 1.1.1.100 | Eggerthella_lenta_CC86D54.CDS.1905 or Eggerthella_lenta_CC86D54.CDS.1462 or Eggerthella_lenta_CC86D54.CDS.257 or Eggerthella_lenta_CC86D54.CDS.257_CDS or Eggerthella_lenta_CC86D54.CDS.1905_CDS or Eggerthella_lenta_CC86D54.CDS.1462_CDS | -
8-methyl-nonanoyl-ACPmalonyl-[acyl-carrier-protein] C-acyltransferase (decarboxylating) | 8-methyl-nonanoyl-ACP + H+ + Malonyl-[acyl-carrier protein] => 10-methyl-3-oxo-undecanoyl-ACP + acyl carrier protein + CO2 | cytosol | 2.3.1.41 | (Eggerthella_lenta_CC86D54.CDS.2200 or Eggerthella_lenta_CC86D54.CDS.2200_CDS) and (Eggerthella_lenta_CC86D54.CDS.1463 or Eggerthella_lenta_CC86D54.CDS.1463_CDS) | -
10-methyl-3-oxo-undecanoyl-ACPNADP+ oxidoreductase | 10-methyl-3-oxo-undecanoyl-ACP + H+ + NADPH <=> 10-methyl-3-hydroxy-undecanoyl-ACP + NADP+ | cytosol | 1.1.1.100 | Eggerthella_lenta_CC86D54.CDS.257_CDS or Eggerthella_lenta_CC86D54.CDS.1462 or Eggerthella_lenta_CC86D54.CDS.1905 or Eggerthella_lenta_CC86D54.CDS.257 or Eggerthella_lenta_CC86D54.CDS.1905_CDS or Eggerthella_lenta_CC86D54.CDS.1462_CDS | -
3-hydroxyacyl-CoA dehydratase (3-hydroxybutanoyl-CoA) | (S)-3-hydroxybutanoyl-CoA(4-) <=> crotonoyl-CoA(4-) + H2O | cytosol | 4.2.1.17 | Eggerthella_lenta_CC86D54.CDS.2191_CDS or Eggerthella_lenta_CC86D54.CDS.1976 or Eggerthella_lenta_CC86D54.CDS.1945 or Eggerthella_lenta_CC86D54.CDS.1976_CDS or Eggerthella_lenta_CC86D54.CDS.1945_CDS or Eggerthella_lenta_CC86D54.CDS.2191 | -
3-hydroxyacyl-CoA ((R)-3-hydroxybutanoyl-CoA) | (R)-3-hydroxybutanoyl-CoA(4-) <=> crotonoyl-CoA(4-) + H2O | cytosol | 4.2.1.55 | Eggerthella_lenta_CC86D54.CDS.756 or Eggerthella_lenta_CC86D54.CDS.756_CDS | -
3-hydroxyacyl-CoA dehydratase (3-hydroxyisobutyryl-CoA) | 2-Methylprop-2-enoyl-CoA + H2O => (S)-3-Hydroxyisobutyryl-CoA | cytosol | 4.2.1.17 | Eggerthella_lenta_CC86D54.CDS.2191_CDS or Eggerthella_lenta_CC86D54.CDS.1976 or Eggerthella_lenta_CC86D54.CDS.2191 or Eggerthella_lenta_CC86D54.CDS.1976_CDS or Eggerthella_lenta_CC86D54.CDS.1945 or Eggerthella_lenta_CC86D54.CDS.1945_CDS | -
3-hydroxyacyl-CoA dehydratase (3-hydroxyoctanoyl-CoA) | (S)-3-Hydroxyoctanoyl-CoA <=> H2O + trans-Oct-2-enoyl-CoA | cytosol | 4.2.1.17 | Eggerthella_lenta_CC86D54.CDS.2191_CDS or Eggerthella_lenta_CC86D54.CDS.1976 or Eggerthella_lenta_CC86D54.CDS.1945 or Eggerthella_lenta_CC86D54.CDS.1976_CDS or Eggerthella_lenta_CC86D54.CDS.1945_CDS or Eggerthella_lenta_CC86D54.CDS.2191 | -
3-hydroxyacyl-CoA dehydratase (3-hydroxydecanoyl-CoA) | (S)-3-Hydroxydecanoyl-CoA <=> trans-Dec-2-enoyl-CoA + H2O | cytosol | 4.2.1.17 | Eggerthella_lenta_CC86D54.CDS.2191_CDS or Eggerthella_lenta_CC86D54.CDS.1976 or Eggerthella_lenta_CC86D54.CDS.1945 or Eggerthella_lenta_CC86D54.CDS.1976_CDS or Eggerthella_lenta_CC86D54.CDS.1945_CDS or Eggerthella_lenta_CC86D54.CDS.2191 | -
3-hydroxyacyl-CoA dehydratase (3-hydroxydodecanoyl-CoA) | (S)-3-Hydroxydodecanoyl-CoA <=> trans-Dodec-2-enoyl-CoA + H2O | cytosol | 4.2.1.17 | Eggerthella_lenta_CC86D54.CDS.1976 or Eggerthella_lenta_CC86D54.CDS.2191_CDS or Eggerthella_lenta_CC86D54.CDS.1945_CDS or Eggerthella_lenta_CC86D54.CDS.1976_CDS or Eggerthella_lenta_CC86D54.CDS.1945 or Eggerthella_lenta_CC86D54.CDS.2191 | -
3-hydroxyacyl-CoA dehydratase (3-hydroxytetradecanoyl-CoA) | (S)-3-Hydroxytetradecanoyl-CoA <=> H2O + trans-Tetradec-2-enoyl-CoA | cytosol | 4.2.1.17 | Eggerthella_lenta_CC86D54.CDS.2191 or Eggerthella_lenta_CC86D54.CDS.1976_CDS or Eggerthella_lenta_CC86D54.CDS.1945 or Eggerthella_lenta_CC86D54.CDS.1945_CDS or Eggerthella_lenta_CC86D54.CDS.2191_CDS or Eggerthella_lenta_CC86D54.CDS.1976 | -
3-hydroxyacyl-CoA dehydratase (3-hydroxyhexadecanoyl-CoA) | (S)-3-Hydroxyhexadecanoyl-CoA <=> H2O + trans-Hexadec-2-enoyl-CoA | cytosol | 4.2.1.17 | Eggerthella_lenta_CC86D54.CDS.1976 or Eggerthella_lenta_CC86D54.CDS.2191_CDS or Eggerthella_lenta_CC86D54.CDS.2191 or Eggerthella_lenta_CC86D54.CDS.1945_CDS or Eggerthella_lenta_CC86D54.CDS.1945 or Eggerthella_lenta_CC86D54.CDS.1976_CDS | -
2-Methylprop-2-enoyl-CoA (2-Methylbut-2-enoyl-CoA) | 2-methylcrotonoyl-CoA(4-) + H2O <=> (2S,3S)-3-hydroxy-2-methylbutanoyl-CoA(4-) | cytosol | 4.2.1.17 | Eggerthella_lenta_CC86D54.CDS.2191_CDS or Eggerthella_lenta_CC86D54.CDS.1976 or Eggerthella_lenta_CC86D54.CDS.2191 or Eggerthella_lenta_CC86D54.CDS.1976_CDS or Eggerthella_lenta_CC86D54.CDS.1945 or Eggerthella_lenta_CC86D54.CDS.1945_CDS | -
Fatty-Acid- Coenzyme A Ligase (Tetradecanoate) | ATP + CoA + tetradecanoate (n-C14:0) => AMP + Diphosphate + Tetradecanoyl-CoA (n-C14:0CoA) | cytosol | 6.2.1.3 | Eggerthella_lenta_CC86D54.CDS.1977 or Eggerthella_lenta_CC86D54.CDS.2190 or Eggerthella_lenta_CC86D54.CDS.757_CDS or Eggerthella_lenta_CC86D54.CDS.1263 or Eggerthella_lenta_CC86D54.CDS.2190_CDS or Eggerthella_lenta_CC86D54.CDS.1263_CDS or Eggerthella_lenta_CC86D54.CDS.757 or Eggerthella_lenta_CC86D54.CDS.1977_CDS | -
C160 Fatty Acid Activation | ATP + CoA + Hexadecanoate (n-C16:0) => AMP + Palmitoyl-CoA (n-C16:0CoA) + Diphosphate | cytosol | 6.2.1.3 | Eggerthella_lenta_CC86D54.CDS.1263 or Eggerthella_lenta_CC86D54.CDS.1977 or Eggerthella_lenta_CC86D54.CDS.757_CDS or Eggerthella_lenta_CC86D54.CDS.2190 or Eggerthella_lenta_CC86D54.CDS.1977_CDS or Eggerthella_lenta_CC86D54.CDS.2190_CDS or Eggerthella_lenta_CC86D54.CDS.1263_CDS or Eggerthella_lenta_CC86D54.CDS.757 | -
Fatty-Acid- Coenzyme A Ligase (Hexadecenoate) | ATP + CoA + Hexadecenoate (n-C16:1) <=> AMP + Hexadecenoyl-CoA (n-C16:1CoA) + Diphosphate | cytosol | - | Eggerthella_lenta_CC86D54.CDS.1977 or Eggerthella_lenta_CC86D54.CDS.2190 or Eggerthella_lenta_CC86D54.CDS.757_CDS or Eggerthella_lenta_CC86D54.CDS.1263 or Eggerthella_lenta_CC86D54.CDS.757 or Eggerthella_lenta_CC86D54.CDS.2190_CDS or Eggerthella_lenta_CC86D54.CDS.1263_CDS or Eggerthella_lenta_CC86D54.CDS.1977_CDS | -
C180 Fatty Acid Activation | ATP + CoA + octadecanoate (n-C18:0) => AMP + Diphosphate + Stearoyl-CoA (n-C18:0CoA) | cytosol | 6.2.1.3 | Eggerthella_lenta_CC86D54.CDS.1977 or Eggerthella_lenta_CC86D54.CDS.757_CDS or Eggerthella_lenta_CC86D54.CDS.2190 or Eggerthella_lenta_CC86D54.CDS.1263 or Eggerthella_lenta_CC86D54.CDS.757 or Eggerthella_lenta_CC86D54.CDS.2190_CDS or Eggerthella_lenta_CC86D54.CDS.1263_CDS or Eggerthella_lenta_CC86D54.CDS.1977_CDS | -
C181 Fatty Acid Activation | ATP + CoA + octadecenoate (n-C18:1) => AMP + Octadecenoyl-CoA (n-C18:1CoA) + Diphosphate | cytosol | 6.2.1.3 | Eggerthella_lenta_CC86D54.CDS.1977_CDS or Eggerthella_lenta_CC86D54.CDS.757 or Eggerthella_lenta_CC86D54.CDS.2190_CDS or Eggerthella_lenta_CC86D54.CDS.1263_CDS or Eggerthella_lenta_CC86D54.CDS.1263 or Eggerthella_lenta_CC86D54.CDS.1977 or Eggerthella_lenta_CC86D54.CDS.757_CDS or Eggerthella_lenta_CC86D54.CDS.2190 | -
fatty-acid--CoA ligase (ANTEISO15) | ATP + CoA + Fatty acid (Anteiso-C15:0) <=> fa4coa,Anteiso-C15:0 CoA Anteisopentadecanoyl-CoA + AMP + Diphosphate | cytosol | 6.2.1.3 | Eggerthella_lenta_CC86D54.CDS.1263 or Eggerthella_lenta_CC86D54.CDS.1977 or Eggerthella_lenta_CC86D54.CDS.757_CDS or Eggerthella_lenta_CC86D54.CDS.2190 or Eggerthella_lenta_CC86D54.CDS.1977_CDS or Eggerthella_lenta_CC86D54.CDS.757 or Eggerthella_lenta_CC86D54.CDS.2190_CDS or Eggerthella_lenta_CC86D54.CDS.1263_CDS | -
fatty-acid--CoA ligase (ANTEISO17) | ATP + CoA + Fatty acid (Anteiso-C17:0) <=> fa12coa,Anteiso-C17:0 CoA Anteisoheptadecanoyl-CoA + AMP + Diphosphate | cytosol | 6.2.1.3 | Eggerthella_lenta_CC86D54.CDS.757_CDS or Eggerthella_lenta_CC86D54.CDS.2190 or Eggerthella_lenta_CC86D54.CDS.1977 or Eggerthella_lenta_CC86D54.CDS.1263 or Eggerthella_lenta_CC86D54.CDS.757 or Eggerthella_lenta_CC86D54.CDS.1263_CDS or Eggerthella_lenta_CC86D54.CDS.2190_CDS or Eggerthella_lenta_CC86D54.CDS.1977_CDS | -
fatty-acid--CoA ligase (ISO14) | ATP + CoA + Fatty acid (Iso-C14:0) <=> AMP + fa1coa,Iso-C14:0 CoA Isotetradecanoyl-CoA + Diphosphate | cytosol | 6.2.1.3 | Eggerthella_lenta_CC86D54.CDS.1263 or Eggerthella_lenta_CC86D54.CDS.757_CDS or Eggerthella_lenta_CC86D54.CDS.2190 or Eggerthella_lenta_CC86D54.CDS.1977 or Eggerthella_lenta_CC86D54.CDS.1977_CDS or Eggerthella_lenta_CC86D54.CDS.1263_CDS or Eggerthella_lenta_CC86D54.CDS.2190_CDS or Eggerthella_lenta_CC86D54.CDS.757 | -
fatty-acid--CoA ligase (ISO15) | ATP + CoA + Fatty acid (Iso-C15:0) <=> AMP + fa3coa,Iso-C15:0 CoA Isopentadecanoyl-CoA + Diphosphate | cytosol | 6.2.1.3 | Eggerthella_lenta_CC86D54.CDS.757 or Eggerthella_lenta_CC86D54.CDS.1263_CDS or Eggerthella_lenta_CC86D54.CDS.2190_CDS or Eggerthella_lenta_CC86D54.CDS.1977_CDS or Eggerthella_lenta_CC86D54.CDS.757_CDS or Eggerthella_lenta_CC86D54.CDS.2190 or Eggerthella_lenta_CC86D54.CDS.1977 or Eggerthella_lenta_CC86D54.CDS.1263 | -
fatty-acid--CoA ligase (ISO16) | ATP + CoA + Fatty acid (iso-C16:0) <=> AMP + fa6coa,Iso-C16:0 CoA Isohexadecanoyl-CoA + Diphosphate | cytosol | 6.2.1.3 | Eggerthella_lenta_CC86D54.CDS.2190_CDS or Eggerthella_lenta_CC86D54.CDS.1263_CDS or Eggerthella_lenta_CC86D54.CDS.757 or Eggerthella_lenta_CC86D54.CDS.1977_CDS or Eggerthella_lenta_CC86D54.CDS.1977 or Eggerthella_lenta_CC86D54.CDS.2190 or Eggerthella_lenta_CC86D54.CDS.757_CDS or Eggerthella_lenta_CC86D54.CDS.1263 | -
fatty-acid--CoA ligase (ISO17) | ATP + CoA + Fatty acid (Iso-C17:0) <=> AMP + fa11coa, Iso-C17:0 CoA Isoheptadecanoyl-CoA + Diphosphate | cytosol | 6.2.1.3 | Eggerthella_lenta_CC86D54.CDS.2190 or Eggerthella_lenta_CC86D54.CDS.757_CDS or Eggerthella_lenta_CC86D54.CDS.1977 or Eggerthella_lenta_CC86D54.CDS.1263 or Eggerthella_lenta_CC86D54.CDS.1263_CDS or Eggerthella_lenta_CC86D54.CDS.2190_CDS or Eggerthella_lenta_CC86D54.CDS.757 or Eggerthella_lenta_CC86D54.CDS.1977_CDS | -
beta-ketoacyl-ACP synthase | Acetyl-ACP + H+ + Malonyl-[acyl-carrier protein] => acyl carrier protein + Acetoacetyl-ACP + CO2 | cytosol | 2.3.1.41 | ((Eggerthella_lenta_CC86D54.CDS.2200 or Eggerthella_lenta_CC86D54.CDS.2200_CDS) and (Eggerthella_lenta_CC86D54.CDS.1463_CDS or Eggerthella_lenta_CC86D54.CDS.1463)) or (Eggerthella_lenta_CC86D54.CDS.2905_CDS or Eggerthella_lenta_CC86D54.CDS.2905) | -
3-oxoacyl-[acyl-carrier-protein] reductase (n-C4:0) | Acetoacetyl-ACP + H+ + NADPH <=> (3R)-3-Hydroxyacyl-[acyl-carrier protein] + NADP+ | cytosol | 1.1.1.100 | Eggerthella_lenta_CC86D54.CDS.1462_CDS or Eggerthella_lenta_CC86D54.CDS.1905_CDS or Eggerthella_lenta_CC86D54.CDS.1905 or Eggerthella_lenta_CC86D54.CDS.257 or Eggerthella_lenta_CC86D54.CDS.1462 or Eggerthella_lenta_CC86D54.CDS.257_CDS | -

Subsystem: Fatty acid synthesis